A KEGG organism pathway
Organism: Methanobrevibacter smithii (Prokaryotes > Archaea > Methanobacteriota > Methanobrevibacter)
The steps and any description are KEGG's general ones. This genome's genes are matched to them by orthology.

Genes:
Msm_1437: ribosomal protein S2p [K02967]
Msm_0756: ribosomal protein S3p [K02982]
Msm_1426: ribosomal protein S4p [K02986]
Msm_0741: ribosomal protein S5p, RpsE [K02988]
Msm_0900: ribosomal protein S7p [K02992]
Msm_0746: ribosomal protein S8p [K02994]
Msm_1431: ribosomal protein S9p [K02996]
Msm_0897: ribosomal protein S10p [K02946]
Msm_1427: ribosomal protein S11p [K02948]
Msm_0901: ribosomal protein S12p [K02950]
Msm_1425: ribosomal protein S13p [K02952]
Msm_0747: ribosomal protein S14p [K02954]
Msm_1194: ribosomal protein S15p [K02956]
Msm_0752: ribosomal protein S17p [K02961]
Msm_0758: ribosomal protein S19p [K02965]
Msm_0661: small subunit ribosomal protein S3Ae [K02984]
Msm_0749: ribosomal protein S4e [K02987]
Msm_0201: ribosomal protein S6e [K02991]
Msm_1486: ribosomal protein S8e [K02995]
Msm_0833: ribosomal protein S17a [K02962]
Msm_0709: ribosomal protein S16a [K02966]
Msm_0194: ribosomal protein S24ae [K02974]
Msm_1134: ribosomal protein S27e [K02978]
Msm_0193: ribosomal protein S27ae [K02977]
Msm_0205: ribosomal protein S28e [K02979]
Msm_0622: ribosomal protein L1p [K02863]
Msm_0759: ribosomal protein L2p [K02886]
Msm_0762: ribosomal protein L3p [K02906]
Msm_0748: ribosomal protein L5p [K02931]
Msm_0745: ribosomal protein L6p, RplF [K02933]
Msm_0621: ribosomal protein L10p [K02864]
Msm_0623: ribosomal protein L11 [K02867]
Msm_0620: ribosomal protein L12p [K02869]
Msm_1430: ribosomal protein L13p [K02871]
Msm_0751: ribosomal protein L14p [K02874]
Msm_0739: ribosomal protein L15p [K02876]
Msm_0742: ribosomal protein L18p, RplR [K02881]
Msm_0757: ribosomal protein L22p [K02890]
Msm_0760: ribosomal protein L23p [K02892]
Msm_0750: ribosomal protein L24p [K02895]
Msm_0755: ribosomal protein L29p [K02904]
Msm_0740: ribosomal protein L30p [K02907]
Msm_0761: ribosomal protein L1e [K02930]
Msm_0206: ribosomal protein L7ae [K02936]
Msm_0989: ribosomal protein L10e [K02866]
Msm_0733: ribosomal protein L14e [K02875]
Msm_0298: ribosomal protein L15e [K02877]
Msm_1429: ribosomal protein L18e [K02883]
Msm_0743: ribosomal protein L19e [K02885]
Msm_1377: ribosomal protein L21e [K02889]
Msm_0204: ribosomal protein L24e [K02896]
Msm_0907: ribosomal protein L17Ae [K02908]
Msm_0705: ribosomal protein L31a [K02910]
Msm_0744: ribosomal protein L32e [K02912]
Msm_0735: ribosomal protein L34e [K02915]
Msm_0181: ribosomal protein L37e [K02922]
Msm_1630: ribosomal protein L37Ae [K02921]
Msm_0706: ribosomal protein L39a [K02924]
Msm_0125: ribosomal protein L40e [K02927]
Msm_1135: ribosomal protein L44e [K02929]
Msm_0703: ribosomal protein LX [K02944]
Msm_1801: 16S ribosomal RNA -1 [K01977]
Msm_1806: 16S ribosomal RNA -2 [K01977]
Msm_1799: 23S ribosomal RNA -1 [K01980]
Msm_1805: 23S ribosomal RNA -2 [K01980]
Msm_1798: 5S ribosomal RNA -1 [K01985]
Msm_1803: 5S ribosomal RNA -2B [K01985]
Msm_1804: 5S ribosomal RNA -2A [K01985]

The pathway described above: Ribosome - Methanobrevibacter smithii
KEGG pathway msi03010
Class: Genetic Information Processing > Translation
